Organism: Dyadobacter frigoris. Proteins placed by automatic annotation (unreviewed entries).

Sub-pathway: L-valine from pyruvate
Step 1 of 4: acetolactate synthase (EC 2.2.1.6). Genes: ilvN (FDK13_16760, A0A4U6D226), ilvB (FDK13_16755, A0A4U6D5H8)
  2 pyruvate + H(+) = (2S)-2-acetolactate + CO2 [RHEA:25249]
Step 3 of 4: dihydroxy-acid dehydratase (EC 4.2.1.9). Genes: ilvD (FDK13_16735, A0A4U6DAJ1)
  (2R,3R)-2,3-dihydroxy-3-methylpentanoate = (S)-3-methyl-2-oxopentanoate + H2O [RHEA:27694]
  (2R)-2,3-dihydroxy-3-methylbutanoate = 3-methyl-2-oxobutanoate + H2O [RHEA:24809]
Step 4 of 4: branched-chain-amino-acid transaminase (EC 2.6.1.42). Genes: FDK13_03465 (A0A4U6DHT2)
  L-isoleucine + 2-oxoglutarate = (S)-3-methyl-2-oxopentanoate + L-glutamate [RHEA:24801]
  L-valine + 2-oxoglutarate = 3-methyl-2-oxobutanoate + L-glutamate [RHEA:24813]
  L-leucine + 2-oxoglutarate = 4-methyl-2-oxopentanoate + L-glutamate [RHEA:18321]

Not placed at a step:
Other members. Genes: ilvC (FDK13_16765, A0A4U6D238)

Pathway: L-valine biosynthesis (amino-acid biosynthesis) in Dyadobacter frigoris.
